One subsystem of Gut microbiome atlas model msp_0304, a genome-scale metabolic model of unclassified Bacteroidales [Alistipes] sp. CAG:514 (metagenomic species pangenome msp_0304): 15 reactions.
The model file names no subsystems; reactions are grouped by the subsystem or pathway that their identifiers have in BiGG, VMH, KEGG or MetaCyc, so a group may be only a fragment of its pathway.

1. L-2-Aminoadipate:2-oxoglutarate aminotransferase, EC 2.6.1.39
   2-Oxoglutarate + L-2-Aminoadipate <=> L-Glutamate + 2-Oxoadipate  (cytosol)

2. Acetyl-L,L-diaminopimelate aminotransferase, EC 2.6.1.-
   2-Oxoglutarate + N-acetyl-LL-2,6-diaminopimelate <=> L-Glutamate + L-2-Acetamido-6-oxopimelate  (cytosol)

3. N-Succinyl-L-2,6-diaminoheptanedioate:2-ocoglytarate, EC 2.6.1.17
   2-Oxoglutarate + N-Succinyl-L-2,6-diaminopimelate <=> L-Glutamate + N-Succinyl-L-2-amino-6-oxopimelate  (cytosol)

4. Succinyl-CoA:2,3,4,5-tetrahydropyridine-2,6-dicarboxylate, EC 2.3.1.117
   CoA + N-Succinyl-L-2-amino-6-oxopimelate => H2O + Succinyl-CoA + tetrahydrodipicolinate  (cytosol)

5. 2,3,4,5-Tetrahydrodipicolinate:NAD+ oxidoreductase, EC 1.3.1.26
   NAD + tetrahydrodipicolinate <=> NADH + H+ + Dihydrodipicolinate  (cytosol)

6. 2,3,4,5-Tetrahydrodipicolinate:NADP+ oxidoreductase, EC 1.3.1.26
   NADP + tetrahydrodipicolinate <=> NADPH + H+ + Dihydrodipicolinate  (cytosol)

7. Acetyl-CoA:L-2,3,4,5-tetrahydrodipicolinate N2-acetyltransferase, EC 2.3.1.89
   H2O + Acetyl-CoA + tetrahydrodipicolinate <=> CoA + L-2-Acetamido-6-oxopimelate  (cytosol)

8. N6-Acetyl-LL-2,6-diaminoheptanedioate amidohydrolase, EC 3.5.1.47
   H2O + N-acetyl-LL-2,6-diaminopimelate => Acetate + LL-2,6-Diaminopimelate  (cytosol)

9. N-Succinyl-LL-2,6-diaminoheptanedioate amidohydrolase, EC 3.5.1.18
   H2O + N-Succinyl-L-2,6-diaminopimelate <=> Succinate + LL-2,6-Diaminopimelate  (cytosol)

10. LL-2,6-Diaminoheptanedioate 2-epimerase, EC 5.1.1.7
   LL-2,6-Diaminopimelate <=> meso-2,6-Diaminopimelate  (cytosol)

11. meso-2,6-Diaminoheptanedioate carboxy-lyase, EC 4.1.1.20
   H+ + meso-2,6-Diaminopimelate => CO2 + L-Lysine  (cytosol)

12. N6-(L-1,3-Dicarboxypropyl)-L-lysine:NAD+ oxidoreductase, EC 1.5.1.7
   NADH + 2-Oxoglutarate + L-Lysine + H+ => H2O + NAD + Saccharopine  (cytosol)

13. UDP-N-acetylmuramoyl-L-alanyl-D-glutamate:meso-2,6-, EC 6.3.2.13
   ATP + meso-2,6-Diaminopimelate + UDP-N-acetylmuramoyl-L-alanyl-D-glutamate => ADP + Phosphate + H+ + UDP-N-acetylmuramoyl-L-alanyl-D-gamma-glutamyl-meso-2-6-diaminopimelate  (cytosol)

14. UDP-N-acetylmuramoyl-L-alanyl-D-glutamyl-meso-2,6-, EC 6.3.2.10, 6.3.2.15
   ATP + Ala-Ala + UDP-N-acetylmuramoyl-L-alanyl-D-gamma-glutamyl-meso-2-6-diaminopimelate => ADP + Phosphate + H+ + UDP-N-acetylmuramoyl-L-alanyl-D-glutamyl-6-carboxy-L-lysyl-D-alanyl- D-alanine  (cytosol)

15. LL-2,6-diaminoheptanedioate:2-oxoglutarate aminotransferase, EC 2.6.1.83
   2-Oxoglutarate + LL-2,6-Diaminopimelate => H2O + L-Glutamate + H+ + tetrahydrodipicolinate  (cytosol)

Subsystem: Lysine biosynthesis